Organism: Rasiella rasia RR4-40, genome GCF_011044175.1 (Bacteroidota); 10 of 16 orthologous groups of one pathway present.

- GltA, Citrate synthase (COG0372; EC 2.3.3.16): G5B37_RS06390 (WP_164679227.1, 428 aa)
- AcnA, Aconitase A (COG1048; EC 4.2.1.3): G5B37_RS04805 (WP_164678934.1, 756 aa)
- IcdM, Isocitrate dehydrogenase (COG2838; EC 1.1.1.42): G5B37_RS14300 (WP_164680692.1, 742 aa)
- SucA, 2-oxoglutarate dehydrogenase complex, dehydrogenase (E1) component (COG0567; EC 1.2.4.2): G5B37_RS08935 (WP_164679696.1, 917 aa)
- SucD, Succinyl-CoA synthetase, alpha subunit (COG0074; EC 6.2.1.5): G5B37_RS01875 (WP_164678361.1, 290 aa)
- SucC, Succinyl-CoA synthetase, beta subunit (COG0045; EC 6.2.1.5): G5B37_RS05045 (WP_164678979.1, 396 aa)
- SdhA, Succinate dehydrogenase, flavoprotein subunit (COG1053; EC 1.3.5.1): G5B37_RS08520 (WP_164679616.1, 671 aa)
- SdhB/FrdB, Succinate dehydrogenase, Fe-S protein subunit (COG0479; EC 1.3.5.1): G5B37_RS08515 (WP_164679615.1, 248 aa)
- FumC, Fumarase hydratase, class II (COG0114; EC 4.2.1.2): G5B37_RS05090 (WP_164678987.1, 464 aa)
- Mdh, Malate dehydrogenase (COG0039; EC 1.1.1.37): G5B37_RS06185 (WP_164679187.1, 308 aa)
Not found in this genome: AcnB (COG1049), Icd (COG0538), LeuB (COG0473), TtdA (COG1951), FumA (COG1838), AllD (COG2055)

Pathway or system: TCA cycle.
